Arginine and proline metabolism in Shewanella violacea DSS12
Subsystem of EMBL GEMs Shewanella violacea DSS12, a genome-scale metabolic model of Shewanella violacea DSS12. It holds 31 reactions and 31 genes.
The model file names no subsystems; reactions are grouped by the subsystem or pathway that their identifiers have in BiGG, VMH, KEGG or MetaCyc, so a group may be only a fragment of its pathway.

reaction | equation | compartment | EC | gene rule | PMID
Acetylornithine deacetylase | N2-Acetyl-L-ornithine + H2O → Acetate + Ornithine | cytosol | 3.5.1.16 | WP_013053281.1 | -
Ornithine carbamoyltransferase | Carbamoyl phosphate + Ornithine ⇌ L-Citrulline + H+ + Phosphate | cytosol | 2.1.3.3 | WP_013053278.1 | -
Argininosuccinate synthase | L-Aspartate + ATP + L-Citrulline → AMP + N(omega)-(L-Arginino)succinate + H+ + Diphosphate | cytosol | 6.3.4.5 | WP_013053276.1 or WP_041420106.1 | -
Argininosuccinate lyase | N(omega)-(L-Arginino)succinate ⇌ L-Arginine + Fumarate | cytosol | 4.3.2.1 | WP_013053276.1 | -
Arginine decarboxylase | L-Arginine + H+ → Agmatine + CO2 | cytosol | 4.1.1.19 | WP_041419910.1 | -
Agmatinase | Agmatine + H2O → Putrescine + Urea | cytosol | 3.5.3.11 | WP_013051798.1 | -
Spermidine synthase | S-Adenosylmethioninamine + Putrescine → 5-Methylthioadenosine + H+ + Spermidine | cytosol | 2.5.1.16 | WP_041419599.1 | -
Methylthioadenosine nucleosidase | 5-Methylthioadenosine + H2O → 5-Methylthio-D-ribose + Adenine | cytosol | 3.2.2.9 | WP_013050194.1 | -
Arginine succinyltransferase | L-Arginine + Succinyl-CoA → Coenzyme A + H+ + N2-Succinyl-L-arginine | cytosol | 2.3.1.109 | WP_013049782.1 | -
Succinylarginine dihydrolase | 2 H+ + 2 H2O + N2-Succinyl-L-arginine → CO2 + 2 Ammonium + N2-Succinyl-L-ornithine | cytosol | 3.5.3.23 | WP_013052042.1 | -
Succinylornithine transaminase | 2-Oxoglutarate + N2-Succinyl-L-ornithine → L-Glutamate + N2-Succinyl-L-glutamate 5-semialdehyde | cytosol | 2.6.1.81 | WP_013049781.1 | -
N-acetylglutamate synthase | Acetyl-CoA + L-Glutamate → N-Acetyl-L-glutamate + Coenzyme A + H+ | cytosol | 2.3.1.1 | WP_013053318.1 | -
Acetylglutamate kinase | N-Acetyl-L-glutamate + ATP → N-Acetyl-L-glutamyl 5-phosphate + ADP | cytosol | 2.7.2.8 | WP_013053279.1 | -
N-acetyl-g-glutamyl-phosphate reductase | N-Acetyl-L-glutamate 5-semialdehyde + Nicotinamide adenine dinucleotide phosphate + Phosphate ⇌ N-Acetyl-L-glutamyl 5-phosphate + H+ + Nicotinamide adenine dinucleotide phosphate - reduced | cytosol | 1.2.1.38 | WP_013053280.1 | -
Acetylornithine transaminase | N2-Acetyl-L-ornithine + 2-Oxoglutarate ⇌ N-Acetyl-L-glutamate 5-semialdehyde + L-Glutamate | cytosol | 2.6.1.11 | WP_013049781.1 | -
N-acetylornithine deacetylase | N-Acetyl-L-glutamate 5-semialdehyde + H2O → Acetate + L-Glutamate 5-semialdehyde | cytosol | - | WP_013053281.1 | -
L-glutamate 5-semialdehyde dehydratase (spontaneous) | L-Glutamate 5-semialdehyde → 1-Pyrroline-5-carboxylate + H+ + H2O | cytosol | - | none (spontaneous) | -
1-pyrroline-5-carboxylate dehydrogenase | 1-Pyrroline-5-carboxylate + 2 H2O + Nicotinamide adenine dinucleotide → L-Glutamate + H+ + Nicotinamide adenine dinucleotide - reduced | cytosol | 1.5.1.12 | WP_013049813.1 | -
Glutamate 5-kinase | ATP + L-Glutamate → ADP + L-Glutamate 5-phosphate | cytosol | 2.7.2.11 | WP_041420421.1 | -
Glutamate-5-semialdehyde dehydrogenase | L-Glutamate 5-phosphate + H+ + Nicotinamide adenine dinucleotide phosphate - reduced → L-Glutamate 5-semialdehyde + Nicotinamide adenine dinucleotide phosphate + Phosphate | cytosol | 1.2.1.41 | WP_013052585.1 | -
Pyrroline-5-carboxylate reductase | 1-Pyrroline-5-carboxylate + 2 H+ + Nicotinamide adenine dinucleotide phosphate - reduced → Nicotinamide adenine dinucleotide phosphate + L-Proline | cytosol | 1.5.1.2 | WP_013050324.1 | -
Proline dehydrogenase | Flavin adenine dinucleotide oxidized + L-Proline → 1-Pyrroline-5-carboxylate + Flavin adenine dinucleotide reduced + H+ | cytosol | 1.5.99.8 | WP_013049813.1 | -
Succinylglutamic semialdehyde dehydrogenase | H2O + Nicotinamide adenine dinucleotide + N2-Succinyl-L-glutamate 5-semialdehyde → 2 H+ + Nicotinamide adenine dinucleotide - reduced + N2-Succinyl-L-glutamate | cytosol | 1.2.1.71 | WP_013049783.1 | -
Succinylglutamate desuccinylase | H2O + N2-Succinyl-L-glutamate → L-Glutamate + Succinate | cytosol | 3.5.1.96 | WP_013051317.1 | -
Ornithine cyclodeaminase | Ornithine → Ammonium + L-Proline | cytosol | 4.3.1.12 | WP_013052695.1 | -
Adenosylmethionine decarboxylase | S-Adenosyl-L-methionine + H+ → S-Adenosylmethioninamine + CO2 | cytosol | 4.1.1.50 | WP_041419909.1 | -
Aminopeptidase (pro-gly) | H2O + L-Prolinylglycine → Glycine + L-Proline | cytosol | - | WP_013050120.1 or WP_013051127.1 or WP_013052882.1 or WP_041420019.1 | -
Arginine decarboxylase | L-Arginine + H+ → Agmatine + CO2 | periplasm | 4.1.1.19 | WP_041419910.1 | -
Carbamoyl-phosphate synthase (glutamine-hydrolysing) | 2 ATP + L-Glutamine + H2O + Bicarbonate → 2 ADP + Carbamoyl phosphate + L-Glutamate + 2 H+ + Phosphate | cytosol | 6.3.5.5 | WP_013050178.1 or WP_013052571.1 or WP_013052572.1 or (WP_013052571.1 and WP_013052572.1) | -
Succinate-semialdehyde dehydrogenase (NAD) | H2O + Nicotinamide adenine dinucleotide + Succinic semialdehyde → 2 H+ + Nicotinamide adenine dinucleotide - reduced + Succinate | cytosol | 1.2.1.24 | WP_013052906.1 | -
Succinate-semialdehyde dehydrogenase (NADP) | H2O + Nicotinamide adenine dinucleotide phosphate + Succinic semialdehyde → 2 H+ + Nicotinamide adenine dinucleotide phosphate - reduced + Succinate | cytosol | 1.2.1.79 | WP_013052906.1 or WP_041419789.1 | -

Genes: WP_013053279.1, WP_013053318.1, WP_013053281.1, WP_013049781.1, WP_041419909.1, WP_013051798.1, WP_013053280.1, WP_013050120.1, WP_013051127.1, WP_013052882.1, WP_041420019.1, WP_041419910.1, WP_013053276.1, WP_041420106.1, WP_013049782.1, WP_013050178.1, WP_013052571.1, WP_013052572.1, WP_013052585.1, WP_041420421.1, WP_013050194.1, WP_013053278.1, WP_013052695.1, WP_013049813.1, WP_013050324.1, WP_013052042.1, WP_013051317.1, WP_013049783.1, WP_041419599.1, WP_013052906.1, WP_041419789.1